1-deoxy-D-xylulose 5-phosphate biosynthesis in Kribbella jiaozuonensis

Class: Metabolic intermediate biosynthesis. Proteins placed by automatic annotation (unreviewed entries).

Sub-pathway: 1-deoxy-D-xylulose 5-phosphate from D-glyceraldehyde 3-phosphate and pyruvate
Step 1 of 1: 1-deoxy-D-xylulose-5-phosphate synthase (EC 2.2.1.7). Genes: dxs (FDA38_16110, A0A4U3LY97)
  D-glyceraldehyde 3-phosphate + pyruvate + H(+) = 1-deoxy-D-xylulose 5-phosphate + CO2 [RHEA:12605]
